Glycerophospholipid metabolism in Haladaptatus litoreus

Class: Membrane lipid metabolism. Proteins placed by automatic annotation (unreviewed entries).

Member: geranylgeranylglycerol-phosphate geranylgeranyltransferase (EC 2.5.1.42). Genes: SAMN05421858_1104 (A0A1N6XEY1), SAMN05421858_4288 (A0A1N7EIU9)
  sn-3-O-(geranylgeranyl)glycerol 1-phosphate + (2E,6E,10E)-geranylgeranyl diphosphate = 2,3-bis-O-(geranylgeranyl)-sn-glycerol 1-phosphate + diphosphate [RHEA:18109]
Member: sn-glycerol-1-phosphate dehydrogenase (EC 1.1.1.261). Genes: egsA (SAMN05421858_0466, A0A1N6VSK7)
  sn-glycerol 1-phosphate + NADP(+) = dihydroxyacetone phosphate + NADPH + H(+) [RHEA:21416]
  sn-glycerol 1-phosphate + NAD(+) = dihydroxyacetone phosphate + NADH + H(+) [RHEA:21412]
Member: phosphoglycerol geranylgeranyltransferase (EC 2.5.1.41). Genes: SAMN05421858_0328 (A0A1N6VEU4), SAMN05421858_3268 (A0A1N7CUT4), SAMN05421858_4725 (A0A1N7F1P2), SAMN05421858_4970 (A0A1N7FDC5)
  sn-glycerol 1-phosphate + (2E,6E,10E)-geranylgeranyl diphosphate = sn-3-O-(geranylgeranyl)glycerol 1-phosphate + diphosphate [RHEA:23404]
Member: CDP-2,3-bis-(O-geranylgeranyl)-sn-glycerol synthase (EC 2.7.7.67). Genes: carS (SAMN05421858_2887, A0A1N7C1A4)
  2,3-bis-O-(geranylgeranyl)-sn-glycerol 1-phosphate + CTP + H(+) = CDP-2,3-bis-O-(geranylgeranyl)-sn-glycerol + diphosphate [RHEA:25690]
